Organism: Physcomitrium patens
Source: MapMan bin assignment (MapMan 3, cosmoss V1.6)

Genes assigned to this bin (9):
Pp1s468_18V6.1, Pp1s468_3V6.1, Pp1s49_175V6.1, Pp1s49_175V6.2, Pp1s69_154V6.1, Pp1s73_15V6.1, Pp1s9_288V6.1, Pp1s9_288V6.2, Pp1s9_288V6.3

MapMan bin: lipid metabolism > FA synthesis and FA elongation > ACP protein
Identifier: 11.1.12
Parent bin: lipid metabolism > FA synthesis and FA elongation
